Pathway: Porphyrin metabolism - Desulfurobacterium thermolithotrophum
KEGG pathway dte00860
Organism: Desulfurobacterium thermolithotrophum (Prokaryotes > Bacteria > Aquificota > Desulfurobacterium)
Projected from a reference pathway through KEGG orthologs, so not all of it need apply to this organism.
Only part of this genome's gene assignments is listed here.
Class: Metabolism > Metabolism of cofactors and vitamins

Porphyrins are a group of chemical compounds with the backbone ring structure consisting of four linked pyrrole units. Metal complexes of porphyrins, as well as those of corrinoids with the one-carbon shorter ring structure, play important biological roles. They include iron-containing heme, magnesium-containing chlorophyll, nickel-containing coenzyme F430 and cobalt-containing cobamide (such as vitamin B12 coenzyme) as shown in this map.

## Heme biosynthesis, plants and bacteria, glutamate => heme (module M00121, partly present)
Step 1: L-Glutamate => L-Glutamyl-tRNA(Glu). Reaction R05578.
Step 2: L-Glutamyl-tRNA(Glu) => (S)-4-Amino-5-oxopentanoate. L-Glutamyl-tRNA(Glu) + NADPH + H+ <=> (S)-4-Amino-5-oxopentanoate + tRNA(Glu) + NADP+ (R04109, EC 1.2.1.70). Catalysed by glutamyl-tRNA reductase: Dester_0554.
Step 3: (S)-4-Amino-5-oxopentanoate => 5-Aminolevulinate. 5-Aminolevulinate <=> (S)-4-Amino-5-oxopentanoate (R02272, EC 5.4.3.8). Catalysed by glutamate-1-semialdehyde 2,1-aminomutase: Dester_1412.
Step 4: 5-Aminolevulinate => Porphobilinogen. 2 5-Aminolevulinate <=> Porphobilinogen + 2 H2O (R00036, EC 4.2.1.24). Catalysed by porphobilinogen synthase: Dester_0551.
Step 5: Porphobilinogen => Hydroxymethylbilane. 4 Porphobilinogen + H2O <=> Hydroxymethylbilane + 4 Ammonia (R00084, EC 2.5.1.61). Catalysed by hydroxymethylbilane synthase: Dester_0553.
Step 6: Hydroxymethylbilane => Uroporphyrinogen III. Hydroxymethylbilane <=> Uroporphyrinogen III + H2O (R03165, EC 4.2.1.75). Catalysed by uroporphyrinogen-III synthase: Dester_0552.
Step 7: Uroporphyrinogen III => Coproporphyrinogen III. Uroporphyrinogen III <=> Coproporphyrinogen III + 4 CO2 (R03197, EC 4.1.1.37). Catalysed by uroporphyrinogen decarboxylase: Dester_0273.
Step 8: Coproporphyrinogen III => Protoporphyrinogen IX. Reaction R03220 or R06895.
Step 9: Protoporphyrinogen IX => Protoporphyrin. Protoporphyrinogen IX + 3 Oxygen <=> Protoporphyrin + 3 Hydrogen peroxide (R03222, EC 1.3.3.4). Catalysed by protoporphyrinogen/coproporphyrinogen III oxidase: Dester_0286.
Step 10: Protoporphyrin => Heme. Protoporphyrin + Fe2+ <=> Heme + 2 H+ (R00310, EC 4.98.1.1). Catalysed by protoporphyrin/coproporphyrin ferrochelatase: Dester_0287.

## Heme biosynthesis, bacteria, glutamyl-tRNA => coproporphyrin III => heme (module M00926, partly present)
Step 1: L-Glutamyl-tRNA(Glu) => (S)-4-Amino-5-oxopentanoate. Reaction R04109 (Dester_0554), as in step 2 of module M00121.
Step 2: (S)-4-Amino-5-oxopentanoate => 5-Aminolevulinate. Reaction R02272 (Dester_1412), as in step 3 of module M00121.
Step 3: 5-Aminolevulinate => Porphobilinogen. Reaction R00036 (Dester_0551), as in step 4 of module M00121.
Step 4: Porphobilinogen => Hydroxymethylbilane. Reaction R00084 (Dester_0553), as in step 5 of module M00121.
Step 5: Hydroxymethylbilane => Uroporphyrinogen III. Reaction R03165 (Dester_0552), as in step 6 of module M00121.
Step 6: Uroporphyrinogen III => Coproporphyrinogen III. Reaction R03197 (Dester_0273), as in step 7 of module M00121.
Step 7: Coproporphyrinogen III => Coproporphyrin III. Coproporphyrinogen III + 3 Oxygen <=> Coproporphyrin III + 3 Hydrogen peroxide (R04178, EC 1.3.3.15). Catalysed by protoporphyrinogen/coproporphyrinogen III oxidase: Dester_0286.
Step 8: Coproporphyrin III => Fe-coproporphyrin III. Fe-coproporphyrin III + 2 H+ <=> Coproporphyrin III + Fe2+ (R11329, EC 4.99.1.9). Catalysed by protoporphyrin/coproporphyrin ferrochelatase: Dester_0287.
Step 9: Fe-coproporphyrin III => Heme. Reaction R11522.

## Further reactions
- Cob(II)yrinate a,c diamide => Adenosyl cobyrinate a,c diamide. 2 ATP + 2 Cob(II)yrinate a,c diamide + [Reduced NADPH---hemoprotein reductase] <=> 2 Triphosphate + 2 Adenosyl cobyrinate a,c diamide + [Oxidized NADPH---hemoprotein reductase] (R12184, EC 2.5.1.17). Catalysed by cob(I)alamin adenosyltransferase: Dester_0300.
- Fe-coproporphyrin III => Heme. Fe-coproporphyrin III + 2 S-Adenosyl-L-methionine <=> Heme + 2 CO2 + 2 5'-Deoxyadenosine + 2 L-Methionine (R12002, EC 1.3.98.6). Catalysed by AdoMet-dependent heme synthase: Dester_0271.
- Cob(I)yrinate a,c diamide => Adenosyl cobyrinate a,c diamide. Cob(I)yrinate a,c diamide + ATP <=> Adenosyl cobyrinate a,c diamide + Triphosphate (R05220, EC 2.5.1.17). Catalysed by cob(I)alamin adenosyltransferase: Dester_0300.
- Uroporphyrinogen I => Coproporphyrinogen I. Uroporphyrinogen I <=> Coproporphyrinogen I + 4 CO2 (R04972, EC 4.1.1.37). Catalysed by uroporphyrinogen decarboxylase: Dester_0273.
- Fe2+ => Fe3+. Oxygen + 4 Fe2+ + 4 H+ <=> 4 Fe3+ + 2 H2O (R00078, EC 1.16.3.1). Catalysed by bacterioferritin: Dester_0650.
- Cob(I)alamin => Cobamide coenzyme. ATP + Cob(I)alamin <=> Triphosphate + Cobamide coenzyme (R01492, EC 2.5.1.17). Catalysed by cob(I)alamin adenosyltransferase: Dester_0300.
- Cobinamide => Adenosyl cobinamide. ATP + Cobinamide <=> Triphosphate + Adenosyl cobinamide (R07268, EC 2.5.1.17). Catalysed by cob(I)alamin adenosyltransferase: Dester_0300.
